MapMan bin: Multi-process regulation > TOR (Target Of Rapamycin) signalling > TOR kinase substrates
Species: Lotus japonicus
Database: MapMan bin assignment (PLAZA 5.0)
Identifier: 27.10.2
Parent bin: Multi-process regulation > TOR (Target Of Rapamycin) signalling
Child terms with annotated genes: Multi-process regulation > TOR (Target Of Rapamycin) signalling > TOR kinase substrates > TOR-dependent ribosomal protein S6 kinase (S6K) (3); Multi-process regulation > TOR (Target Of Rapamycin) signalling > TOR kinase substrates > S6K-dependent protein translation regulator (MRF) (2)

Multi-process regulation > TOR (Target Of Rapamycin) signalling > TOR kinase substrates > TOR-dependent ribosomal protein S6 kinase (S6K) (3):
Lj1g0023571 Lj4g0025947 LjContig00408g0011419

Multi-process regulation > TOR (Target Of Rapamycin) signalling > TOR kinase substrates > S6K-dependent protein translation regulator (MRF) (2):
- Lj2g0001655
- Lj4g0014559
